Organism: Amycolatopsis japonica. Proteins placed by automatic annotation (unreviewed entries).

Sub-pathway: UMP from uracil
Step 1 of 1: uracil phosphoribosyltransferase (EC 2.4.2.9). Genes: upp (AJAP_35125, A0A075V056)
  UMP + diphosphate = 5-phospho-alpha-D-ribose 1-diphosphate + uracil [RHEA:13017]

Pathway: UMP biosynthesis via salvage pathway (pyrimidine metabolism) in Amycolatopsis japonica.
